# Non-homologous end-joining - Biomphalaria glabrata (bloodfluke planorb)
KEGG pathway bgt03450
Organism: Biomphalaria glabrata (bloodfluke planorb) (Eukaryotes > Animals > other Protostomes > Mollusks)
The steps and any description are KEGG's general ones. This genome's genes are matched to them by orthology.
Only part of this genome's gene assignments is listed here.
Class: Genetic Information Processing > Replication and repair

[Genes]
  106077133: DNA polymerase lambda-like [K03512; EC 2.7.7.7, 4.2.99.-]
  106060785: DNA-directed DNA/RNA polymerase mu-like isoform X1 [K03513; EC 2.7.7.7]
  106079169: flap endonuclease 1-like [K04799; EC 3.1.-.-]
  106074827: DNA-dependent protein kinase catalytic subunit-like [K06642; EC 2.7.11.1]
  106063468: DNA ligase 4-like [K10777; EC 6.5.1.1]
  106078482: double-strand break repair protein MRE11A-like isoform X1 [K10865]
  106076215: DNA repair protein RAD50-like [K10866; EC 3.6.-.-]
  106076144: LOW QUALITY PROTEIN: X-ray repair cross-complementing protein 5-like [K10884]
  106065855: X-ray repair cross-complementing protein 5-like [K10885]
  106051599: DNA repair protein XRCC4-like [K10886]
  106056546: protein artemis-like isoform X1 [K10887; EC 3.1.-.-]
  106079299: non-homologous end-joining factor 1-like [K10980]
